Gravitropism under normal or artificial gravity environments

Organism: Oryza punctata
Source: Plant Reactome R-OPU-9826798; GO: gravitropism (GO:0009630)

Inferred computationally, by protein orthology, from the curated rice pathway; names of forms and residue numbers follow that pathway's proteins.

Part of: Responses to stimuli: abiotic stimuli and stresses
Contains the pathways:
- Regulation of seed germination and coleoptile growth under submergence and normal gravity environment
- Root gravitropism
- Shoot gravitropism: development, growth, and architecture of shoot in response to gravity

Participating genes (sub-pathways included) (140): OPUNC01G01440, OPUNC01G02270, OPUNC01G03570, OPUNC01G05160, OPUNC01G05730, OPUNC01G09130, OPUNC01G09580, OPUNC01G11600, OPUNC01G11630, OPUNC01G15630, OPUNC01G20240, OPUNC01G23820, OPUNC01G27690, OPUNC01G28610, OPUNC01G29020, OPUNC01G29820, OPUNC01G29840, OPUNC01G34610, OPUNC01G34910, OPUNC01G36650, OPUNC01G44650, OPUNC02G05410, OPUNC02G05430, OPUNC02G07010, OPUNC02G08140, OPUNC02G10040, OPUNC02G16910, OPUNC02G19580, OPUNC02G23670, OPUNC02G23790, OPUNC02G24210, OPUNC02G25450, OPUNC02G25480, OPUNC02G26740, OPUNC02G26940, OPUNC02G26950, OPUNC02G27060, OPUNC02G27580, OPUNC02G29000, OPUNC02G29850, OPUNC02G31100, OPUNC02G35390, OPUNC03G03920, OPUNC03G04310, OPUNC03G05860, OPUNC03G06240, OPUNC03G06940, OPUNC03G07190, OPUNC03G10570, OPUNC03G12700, OPUNC03G14340, OPUNC03G15030, OPUNC03G15320, OPUNC03G16250, OPUNC03G16770, OPUNC03G17130, OPUNC03G28490, OPUNC03G28940, OPUNC03G29850, OPUNC03G30430, OPUNC04G02180, OPUNC04G05630, OPUNC04G18560, OPUNC04G18660, OPUNC04G22510, OPUNC04G23440, OPUNC05G01700, OPUNC05G02540, OPUNC05G08490, OPUNC05G10090, OPUNC05G11600, OPUNC05G13400, OPUNC05G17740, OPUNC05G18260, OPUNC05G19030, OPUNC05G19240, OPUNC05G20130, OPUNC05G21230, OPUNC05G24670, OPUNC05G24790, OPUNC05G25370, OPUNC06G00990, OPUNC06G01860, OPUNC06G02400, OPUNC06G02600, OPUNC06G03410, OPUNC06G03820, OPUNC06G08000, OPUNC06G09650, OPUNC06G13450, OPUNC06G21280, OPUNC06G22010, OPUNC06G24380, OPUNC06G25520, OPUNC07G02410, OPUNC07G08120, OPUNC07G10360, OPUNC07G11440, OPUNC07G15400, OPUNC07G20090, OPUNC07G23940, OPUNC07G24590, OPUNC08G03270, OPUNC08G03660, OPUNC08G04890, OPUNC08G05170, OPUNC08G10720, OPUNC08G12760, OPUNC08G13710, OPUNC08G15210, OPUNC08G15560, OPUNC08G15760, OPUNC08G18140, OPUNC08G18890, OPUNC08G19480, OPUNC08G20870, OPUNC08G21670, OPUNC09G03920, OPUNC09G05480, OPUNC09G10100, OPUNC09G11840, OPUNC09G14040, OPUNC10G04080, OPUNC10G09440, OPUNC10G10460, OPUNC10G12020, OPUNC10G16910, OPUNC11G00650, OPUNC11G02080, OPUNC11G11730, OPUNC11G14990, OPUNC11G15850, OPUNC12G00350, OPUNC12G00740, OPUNC12G02330, OPUNC12G05540, OPUNC12G12350, OPUNC12G13390, OPUNC12G17090, OPUNC12G17340
Oryza sativa Japonica Group genes: CPK13, CPK5, RBOHE, RBOHF